# Quorum sensing - Rhizobium favelukesii
KEGG pathway rhl02024
Organism: Rhizobium favelukesii (Prokaryotes > Bacteria > Alphaproteobacteria > Rhizobium)
Projected from a reference pathway through KEGG orthologs, so not all of it need apply to this organism.
Class: Cellular Processes > Cellular community - prokaryotes

Interactions and regulation (reference wiring, genes placed by orthology):
  LPU83_pLPU83c0631 [bjaI] is linked to rhiR via N-(4-Coumaroyl)-L-homoserine lactone.
  rhiR induces expression of LPU83_pLPU83c0631 [bjaI].
  traR induces expression of trbB group (trbB, trbC, trbD, trbE, trbJ, trbK, trbL, trbF, trbG, trbH, trbI).
  traM inhibits traR.
  traR induces expression of traM.
  LPU83_pLPU83a0051 [sinI] is linked to LPU83_pLPU83a0057 [sinR] via N-Acyl-L-homoserine lactone.
  LPU83_pLPU83a0057 [sinR] induces expression of LPU83_pLPU83a0051 [sinI].

Genes:
  hfq (LPU83_2539): Protein hfq [K03666]
  aroG (LPU83_2246): 3-deoxy-7-phosphoheptulonate synthase [K01626; EC 2.5.1.54]
  LPU83_2634: Diaminopimelate epimerase DAP epimerase [K06998; EC 5.3.3.17]
  phzF (LPU83_3475): Diaminopimelate epimerase DAP epimerase [K06998; EC 5.3.3.17]
  kdpE (LPU83_4163): two-component response regulator [K07667]
  LPU83_4100: putative transcriptional regulator protein, LuxR family [K07782]
  LPU83_pLPU83c0631: autoinducer synthesis protein [K18096; EC 2.3.1.228, 2.3.1.229, 2.3.1.-]
  rhiR (LPU83_pLPU83c0632): Regulatory protein rhiR [K18098]
  traR (LPU83_pLPU83a0149): putative LuxR-type transcriptional regulator protein traR [K19732]
  trbB (LPU83_pLPU83a0161): putative conjugal transfer protein TrbB [K20527; EC 7.4.2.8]
  trbC (LPU83_pLPU83a0160): putative conjugal transfer protein trbC [K20528]
  trbD (LPU83_pLPU83a0159): conjugal transfer protein trbD [K20529]
  trbE (LPU83_pLPU83a0158): conjugal transfer protein TrbE [K20530; EC 7.4.2.8]
  trbJ (LPU83_pLPU83a0157): putative conjugal transfer protein trbJ [K20266]
  trbK (LPU83_pLPU83a0156): putative conjugal transfer protein TrbK [K20555]
  trbL (LPU83_pLPU83a0155): putative conjugal transfer protein trbL [K07344]
  trbF (LPU83_pLPU83a0154): conjugal transfer protein trbF [K20531]
  trbG (LPU83_pLPU83a0153): conjugal transfer protein trbG [K20532]
  trbH (LPU83_pLPU83a0152): putative conjugal transfer protein trbH [K20267]
  trbI (LPU83_pLPU83a0151): putative conjugal transfer protein trbI [K20533]
  traM (LPU83_pLPU83a0150): putative transcriptional regulator TraM [K20272]
  LPU83_2776: putative protein HI0131 [K02055]
  potD (LPU83_3372): Spermidine/putrescine-binding periplasmic protein SPBP [K02055]
  LPU83_3690: putative spermidine/putrescine ABC transporter, substrate-binding [K02055]
  potD3 (LPU83_pLPU83c0365): putative spermidine/putrescine transport system substrate-binding protein [K02055]
  LPU83_pLPU83d0846: putative periplasmic binding ABC transporter [K02055]
  LPU83_pLPU83d1915: ABC-type uncharacterized transport system, periplasmic component [K02055]
  LPU83_2778: Spermidine/putrescine transport system permease protein potC [K02053]
  potC (LPU83_3374): Spermidine/putrescine transport system permease protein potC [K02053]
  LPU83_3693: Inner membrane ABC transporter permease protein [K02053]
  LPU83_pLPU83c0363: Inner membrane ABC transporter permease protein ydcV [K02053]
  LPU83_pLPU83d1767: ABC transporter permease [K02053]
  LPU83_pLPU83d1912: ABC-type spermidine/putrescine transport system, permease component II [K02053]
  cysT1 (LPU83_2777): putative sulfate transport system permease protein cysT [K02054]
  cysT3 (LPU83_3373): putative sulfate transport system permease protein cysT [K02054]
  LPU83_3692: putative spermidine/putrescine ABC transporter, permease protein [K02054]
  LPU83_pLPU83c0364: Putrescine transport system permease protein potH [K02054]
  LPU83_pLPU83d1913: ABC-type spermidine/putrescine transport system, permease component I [K02054]
  LPU83_2779: putative spermidine/putrescine transport system ATP-binding protein [K02052]
  potA5 (LPU83_3375): putative spermidine/putrescine transport system ATP-binding protein [K02052]
  LPU83_3691: hypothetical protein [K02052]
  LPU83_pLPU83c0366: putative spermidine/putrescine transport system ATP-binding protein [K02052]
  potA (LPU83_pLPU83d1768): Spermidine/putrescine import ATP-binding protein PotA [K02052]
  ugpC9 (LPU83_pLPU83d1914): sn-glycerol-3-phosphate import ATP-binding protein UgpC [K02052]
  LPU83_2317: Leucine-specific-binding protein LS-BP [K01999]
  braC (LPU83_2996): Leu/Ile/Val-binding protein LIV-BP [K01999]
  livK (LPU83_3200): Leu/Ile/Val-binding protein homolog 2 [K01999]
  LPU83_3298: Leu/Ile/Val-binding protein homolog 5 [K01999]
  LPU83_pLPU83c0411: Leu/Ile/Val-binding protein homolog 1 [K01999]
  LPU83_pLPU83d0049: ABC-type branched-chain amino acid transport system, periplasmic component [K01999]
  LPU83_pLPU83d0119: Leu/Ile/Val-binding protein homolog 6 [K01999]
  LPU83_pLPU83d0821: Leu/Ile/Val-binding protein homolog 1 [K01999]
  LPU83_1423: High-affinity branched-chain amino acid transport system permease protein braD [K01997]
  braD (LPU83_3205): Galactoside transport system permease protein mglC homolog [K01997]
  LPU83_3295: hypothetical protein [K01997]
  LPU83_pLPU83c0414: High-affinity branched-chain amino acid transport system permease protein braD [K01997]
  LPU83_pLPU83d0046: branched-chain amino acid ABC-type transport system, permease component [K01997]
  livM (LPU83_3204): High-affinity branched-chain amino acid transport system permease protein braE [K01998]
  LPU83_3294: High-affinity branched-chain amino acid transport system permease protein livM LIV-I protein M [K01998]
  braE (LPU83_pLPU83c0415): High-affinity branched-chain amino acid transport system permease protein braE [K01998]
  LPU83_pLPU83d0045: ABC-type branched-chain amino acid transport system, permease component [K01998]
  braF (LPU83_3203): Phosphate import ATP-binding protein pstB [K01995]
  LPU83_3297: Sulfate/thiosulfate import ATP-binding protein cysA [K01995]
  livG (LPU83_pLPU83c0412): branched-chain amino acid transport system ATP-binding protein [K01995]
  LPU83_pLPU83d0048: ABC-type branched-chain amino acid transport system, ATPase component [K01995]
  braG (LPU83_3202): Phosphate import ATP-binding protein pstB [K01996]
  livF (LPU83_3296): Phosphate import ATP-binding protein pstB [K01996]
  livF (LPU83_pLPU83c0413): branched-chain amino acid transport system ATP-binding protein [K01996]
  LPU83_pLPU83d0047: ABC-type branched-chain amino acid transport system, ATPase component [K01996]
  fadD (LPU83_0555): long-chain acyl-CoA synthetase [K01897; EC 6.2.1.3]
  zur (LPU83_2157): zinc uptake transcriptional regulator protein, Fur family [K09823]
  ribD (LPU83_1467): diaminohydroxyphosphoribosylaminopyrimidine deaminase / 5-amino-6-(5-phosphoribosylamino)uracil reductase [K11752; EC 3.5.4.26, 1.1.1.193]
  LPU83_pLPU83a0051: putative autoinducer synthesis protein [K22968; EC 2.3.1.184]
  LPU83_pLPU83a0057: transcriptional regulator NgrR, LuxR family [K19733]
  oppA (LPU83_0085): oligopeptide ABC transporter, substrate-binding protein [K15580]
  oppB (LPU83_0084): oligopeptide ABC transporter, permease protein [K15581]
  oppC (LPU83_0083): transmembrane component of ABC transporter protein [K15582]
  oppD (LPU83_0082): oligopeptide ABC transporter, ATP-binding protein [K15583]
  oppF (LPU83_0081): oligopeptide ABC transporter, ATP-binding protein [K10823]
  LPU83_0203: peptide ABC transporter substrate-binding protein [K02035]
  LPU83_2459: putative binding protein BMEII0691 [K02035]
  appA (LPU83_3329): putative ABC transporter peptide-binding protein BruAb2_0792 [K02035]
  LPU83_4025: putative oligopeptide ABC transporter, substrate-binding protein [K02035]
  dppA3 (LPU83_4171): ABC transporter [K02035]
  LPU83_pLPU83c0227: putative ABC transporter peptide-binding protein BRA0409 [K02035]
  LPU83_pLPU83c0237: Oligopeptide-binding protein appA [K02035]
  LPU83_pLPU83c0248: Glutathione-binding protein gsiB [K02035]
  dppA (LPU83_pLPU83c0469): Periplasmic dipeptide transport protein Dipeptide-binding protein [K02035]
  LPU83_pLPU83c0510: putative D,D-dipeptide-binding periplasmic protein ddpA [K02035]
  LPU83_pLPU83c0617: Periplasmic dipeptide transport protein Dipeptide-binding protein [K02035]
  LPU83_pLPU83d0130: ABC-type dipeptide transport system, periplasmic component [K02035]
  LPU83_pLPU83d0462: ABC-type dipeptide transport system, periplasmic component [K02035]
  LPU83_pLPU83d0725: putative oligopeptide ABC transporter substrate-binding protein [K02035]
  LPU83_pLPU83d0772: ABC-type dipeptide transport system, periplasmic component [K02035]
  LPU83_pLPU83d1225: ABC-type dipeptide transport system, periplasmic component [K02035]
  LPU83_pLPU83d1516: extracellular solute-binding protein family 5 [K02035]
  LPU83_0204: putative peptide ABC transporter permease [K02033]
  appB (LPU83_3330): Oligopeptide transport system permease protein appB [K02033]
  LPU83_4026: putative oligopeptide ABC transporter, permease protein [K02033]
  dppB3 (LPU83_4172): ABC transporter [K02033]
  LPU83_pLPU83c0228: putative peptide transport system permease protein BMEII0209 [K02033]
  LPU83_pLPU83c0470: Oligopeptide transport system permease protein appB [K02033]
  dppB (LPU83_pLPU83c0509): putative D,D-dipeptide transport system permease protein ddpB [K02033]
  LPU83_pLPU83c0616: Glutathione transport system permease protein gsiC [K02033]
  LPU83_pLPU83d0131: ABC-type dipeptide/oligopeptide/nickel transport system, permease component [K02033]
  LPU83_pLPU83d0461: peptide ABC transporter [K02033]
  LPU83_pLPU83d0724: binding-protein-dependent transport systems inner membrane component [K02033]
  LPU83_pLPU83d0773: peptide/opine/nickel uptake ABC transporter permease [K02033]
  LPU83_pLPU83d1222: ABC-type dipeptide/oligopeptide/nickel transport system, permease component [K02033]
  LPU83_pLPU83d1515: putative peptide ABC transporter permease protein y4tP [K02033]
  LPU83_0205: putative peptide ABC transporter permease [K02034]
  appC (LPU83_3331): putative peptide permease protein BRA0407 [K02034]
  LPU83_4027: putative oligopeptide ABC transporter, permease protein [K02034]
  dppC3 (LPU83_4173): ABC transporter [K02034]
  LPU83_pLPU83c0229: Oligopeptide transport system permease protein appC [K02034]
  LPU83_pLPU83c0471: peptide/nickel transport system permease protein [K02034]
  dppC (LPU83_pLPU83c0508): putative D,D-dipeptide transport system permease protein ddpC [K02034]
  LPU83_pLPU83c0615: Oligopeptide transport system permease protein appC [K02034]
  LPU83_pLPU83d0132: ABC-type dipeptide/oligopeptide/nickel transport system, permease component [K02034]
  LPU83_pLPU83d0460: putative ABC transporter (permease protein) [K02034]
  LPU83_pLPU83d0723: ABC transporter permease [K02034]
  ddpC (LPU83_pLPU83d0774): putative D,D-dipeptide transport system permease protein ddpC [K02034]
  LPU83_pLPU83d1223: ABC-type dipeptide/oligopeptide/nickel transport system, permease component [K02034]
  LPU83_pLPU83d1514: putative peptide transport system permease protein BMEII0207/BMEII0208 [K02034]
  appD (LPU83_3333): Dipeptide transport ATP-binding protein dppD [K02031]
  LPU83_4028: putative oligopeptide ABC transporter, ATP-binding protein [K02031]
  dppD3 (LPU83_4174): ABC transporter [K02031]
  oppD (LPU83_pLPU83c0230): putative peptide import ATP-binding protein BRA1094 [K02031]
  LPU83_pLPU83c0472: peptide/nickel transport system ATP-binding protein [K02031]
  dppD (LPU83_pLPU83c0507): putative peptide ABC transporter ATP-binding protein y4tR [K02031]
  LPU83_pLPU83c0614: Glutathione import ATP-binding protein gsiA [K02031]
  gsiA1 (LPU83_pLPU83d0129): Glutathione import ATP-binding protein GsiA [K02031]
  LPU83_pLPU83d0459: peptide ABC transporter [K02031]
  LPU83_pLPU83d0722: ABC transporter ATP-binding protein [K02031]
  oppD (LPU83_pLPU83d0775): Oligopeptide transport ATP-binding protein OppD [K02031]
  gsiA3 (LPU83_pLPU83d1224): Glutathione import ATP-binding protein GsiA [K02031]
  gsiA5 (LPU83_pLPU83d1509): Glutathione import ATP-binding protein GsiA [K02031]
  appF (LPU83_3334): Methionine import ATP-binding protein metN [K02032]
  LPU83_4029: putative oligopeptide ABC transporter, ATP-binding protein [K02032]
  dppF3 (LPU83_4175): ABC transporter [K02032]
  dppF (LPU83_pLPU83c0506): Oligopeptide transport ATP-binding protein oppF [K02032]
  ykfD (LPU83_pLPU83d0776): putative oligopeptide transport ATP-binding protein YkfD [K02032]
  LPU83_0522: inner membrane protein translocase component YidC [K03217]
  secD1 (LPU83_0765): Protein-export membrane protein secD [K12257]
  secD3 (LPU83_1884): Protein-export membrane protein [K12257]
  secE (LPU83_1563): putative preprotein translocase subunit secE [K03073]
  secG (LPU83_2413): Obscurin [K03075]
  secY (LPU83_1598): Preprotein translocase subunit [K03076]
  yajC (LPU83_1883): Immunogenic membrane protein yajC [K03210]
  secA (LPU83_3789): Protein translocase subunit secA [K03070; EC 7.4.2.8]
  ftsY (LPU83_3980): cell division protein [K03110]
  secB (LPU83_0006): Protein-export protein secB [K03071]
  ffh (LPU83_3985): signal recognition particle GTP-binding protein [K03106; EC 3.6.5.4]
  LPU83_1147: hypothetical protein
